A KEGG organism pathway
Organism: Methylophaga pinxianii (Prokaryotes > Bacteria > other Gammaproteobacteria > Methylophaga)
The steps and any description are KEGG's general ones. This genome's genes are matched to them by orthology.

## Genes
- folA (LGT42_001460): type 3 dihydrofolate reductase [K00287; EC 1.5.1.3]
- LGT42_007015: serine hydroxymethyltransferase [K00600; EC 2.1.2.1]
- LGT42_002545: thymidylate synthase [K00560; EC 2.1.1.45]
- metH (LGT42_005065): methionine synthase [K00548; EC 2.1.1.13]

This pathway is Folate transport and metabolism - Methylophaga pinxianii.
KEGG pathway mpin04981
Class: Organismal Systems > Digestive system
